RNA degradation - Rickettsia rickettsii Iowa
KEGG pathway rrj03018
Organism: Rickettsia rickettsii Iowa (Prokaryotes > Bacteria > Alphaproteobacteria > Rickettsia)
Projected from a reference pathway through KEGG orthologs, so not all of it need apply to this organism.
Class: Genetic Information Processing > Folding, sorting and degradation

Genes:
  RrIowa_0388: bis(5'-nucleosyl)-tetraphosphatase (asymmetrical) [K08311; EC 3.6.1.-]
  RrIowa_0411: ribonuclease E [K08300; EC 3.1.26.12]
  RrIowa_0793: polyribonucleotide nucleotidyltransferase [K00962; EC 2.7.7.8]
  RrIowa_0830: transcription termination factor rho [K03628]
  RrIowa_0733: metal-dependent hydrolase [K12574; EC 3.1.-.-]
  dnaK (RrIowa_0288): chaperone protein [K04043]
  RrIowa_1144: 60 kDa chaperonin GROEL [K04077; EC 5.6.1.7]
  RrIowa_0024: poly(A) polymerase [K00970; EC 2.7.7.19]
